Molybdopterin biosynthesis in Desulfosporosinus orientis DSM 765

Genome GCF_000235605.1 (Clostridia); 11 of 12 orthologous groups present.

- ModA, ABC-type molybdate transport system, periplasmic component (COG0725): DESOR_RS01925 (WP_014182927.1, 270 aa), DESOR_RS01950 (WP_014182932.1, 277 aa), DESOR_RS17130 (WP_242832342.1, 274 aa)
- ModB, ABC-type molybdate transport system, permease component (COG4149): DESOR_RS01930 (WP_014182928.1, 231 aa), DESOR_RS01940 (WP_042331816.1, 228 aa)
- MoaA, GTP 3',8-cyclase MoaA (COG2896; EC 4.1.99.22): DESOR_RS03250 (WP_014183183.1, 323 aa)
  GTP + AH2 + S-adenosyl-L-methionine = (8S)-3',8-cyclo-7,8-dihydroguanosine 5'-triphosphate + 5'-deoxyadenosine + L-methionine + A + H(+)
- MoaC, Molybdenum cofactor biosynthesis enzyme MoaC (COG0315; EC 4.6.1.17): DESOR_RS03255 (WP_081468460.1, 157 aa)
  (8S)-3',8-cyclo-7,8-dihydroguanosine 5'-triphosphate = cyclic pyranopterin phosphate + diphosphate
- MoaE, Molybdopterin synthase catalytic subunit MoaE (COG0314; EC 2.8.1.12): DESOR_RS10450 (WP_014184567.1, 135 aa)
  2 [molybdopterin-synthase sulfur-carrier protein]-C-terminal-Gly-aminoethanethioate + cyclic pyranopterin phosphate + H2O = molybdopterin + 2 [molybdopterin-synthase sulfur-carrier protein]-C-terminal Gly-Gly + 2 H(+)
- MoaD, Molybdopterin synthase sulfur carrier subunit MoaD (COG1977; EC 2.8.1.12): DESOR_RS06295 (WP_042331996.1, 74 aa), DESOR_RS14840 (WP_014185402.1, 74 aa)
  2 [molybdopterin-synthase sulfur-carrier protein]-C-terminal-Gly-aminoethanethioate + cyclic pyranopterin phosphate + H2O = molybdopterin + 2 [molybdopterin-synthase sulfur-carrier protein]-C-terminal Gly-Gly + 2 H(+)
- MobA, Molybdopterin-guanine dinucleotide biosynthesis protein A (COG0746; EC 2.7.7.77): DESOR_RS03240 (WP_242832449.1, 215 aa)
  Mo-molybdopterin + GTP + H(+) = Mo-molybdopterin guanine dinucleotide + diphosphate
- MobB, Molybdopterin-guanine dinucleotide biosynthesis adapter protein (COG1763): DESOR_RS23330 (WP_014187059.1, 174 aa)
- ThiF, Molybdopterin biosynthesis adenylyltransferase (COG0476; EC 2.7.7.80): DESOR_RS06300 (WP_014183770.1, 228 aa)
  [molybdopterin-synthase sulfur-carrier protein]-C-terminal Gly-Gly + ATP + H(+) = [molybdopterin-synthase sulfur-carrier protein]-C-terminal Gly-Gly-AMP + diphosphate
- MoeA, Molybdopterin Mo-transferase (COG0303; EC 2.10.1.1): DESOR_RS02985 (WP_014183131.1, 304 aa), DESOR_RS06225 (WP_014183755.1, 340 aa), DESOR_RS06305 (WP_014183771.1, 413 aa), DESOR_RS06310 (WP_014183772.1, 635 aa), DESOR_RS23335 (WP_014187060.1, 403 aa)
  adenylyl-molybdopterin + molybdate = Mo-molybdopterin + AMP + H(+)
- MoaB, Molybdopterin adenylyltransferase MoaB/MogA (COG0521; EC 2.7.7.75): DESOR_RS03265 (WP_014183186.1, 167 aa)
  molybdopterin + ATP + H(+) = adenylyl-molybdopterin + diphosphate
Not found in this genome: ModC (COG4148)
